# Polysaccharide Lyase family PL9

CAZy family.
Mechanism: b-elimination
3D Structure Status: parallel β-helix

Activities (name, then the residues and bonds around the reacting bond, then the reactant):
EC 4.2.2.2: pectate lyase aDGalpA 1,4 aDGalpA 1,4 aDGalpA 1,4 aDGalpA
EC 4.2.2.9: exo-unsaturated disaccharide pectate lyase [aDGalpA_UNS 1,4 aDGalpA 1,4 aDGalpA 1,4 aDGalpA
EC 4.2.2.10: pectin lyase aDGalpA_6OMe 1,4 aDGalpA_6OMe 1,4 aDGalpA_6OMe 1,4 aDGalpA_6OMe
EC 4.2.2.23: rhamnogalacturonan lyase aDGalpA 1,2 aLRhap 1,4 aDGalpA 1,2 aLRhap
EC 4.2.2.-: thiopeptidoglycan lyase aDGalpN 1,4 aDGalpN 1,4 bDGlcpA 1,4 bDGlcp
Characterized enzymes:
bimodular/bifunctional pectin and pectate lyase (PL1B+PL9; Cthe_2179, EC 4.2.2.2, 4.2.2.10 - Acetivibrio thermocellus ATCC 27405; GenBank ABN53381.1; UniProt A3DHF2; subfamily 1
pectate lyase H (Pel-15H; Pel15H), EC 4.2.2.2 - Bacillus sp. KSM-P15; GenBank BAA81753.1; UniProt Q9XDT1; subfamily 1
rhamnogalacturonan lyase (BT4170;BT_4170), EC 4.2.2.23 - Bacteroides thetaiotaomicron VPI-5482; GenBank AAO79275.1; UniProt Q8A051; PDB 5OLQ, 5OLR, 5OLS; subfamily 1
rhamnogalacturonan lyase (BT4183;BT_4183), EC 4.2.2.23 - Bacteroides thetaiotaomicron VPI-5482; GenBank AAO79288.1; UniProt Q8A038; subfamily 1
pectate lyase (PecA; CbPL9; Athe_1855; Cbes1855), EC 4.2.2.2 - Caldicellulosiruptor bescii DSM 6725; GenBank ACM60943.1; UniProt B9MKT5; subfamily 1
pectate lyase A (PelA), EC 4.2.2.2 - Clostridium cellulovorans; GenBank AAG59609.1; UniProt Q9AQF3; subfamily 1
exopolygalacturonate lyase (PelX), EC 4.2.2.9 - Dickeya chrysanthemi EC16; GenBank AAA24850.1; UniProt P22751; subfamily 1
pectate lyase (PelL), EC 4.2.2.2 - Dickeya chrysanthemi EC16; GenBank AAA99476.1; UniProt P0C1A6; subfamily 1
pectate lyase (PelL1; PelLI), EC 4.2.2.2 - Dickeya chrysanthemi PY35; GenBank AAF05308.1; UniProt Q9RP65; subfamily 1
exo-polygalacturonate lyase (PelX; Dda3937_00143), EC 4.2.2.9 - Dickeya dadantii 3937; GenBank CAB39324.1; UniProt E0SDR9, Q9Z5P8; subfamily 1
pectate lyase (PelN; Dda3937_03201), EC 4.2.2.2 - Dickeya dadantii 3937; GenBank ADM98300.1; UniProt E0SAR9; subfamily 1
pectate lyase L (PelL; Dda3937_02794) (Pel9A), EC 4.2.2.2 - Dickeya dadantii 3937; GenBank ADM99100.1; UniProt P0C1A7, Q47473; PDB 1RU4; subfamily 1
pectate lyase (Cphy_1888), EC 4.2.2.2 - Lachnoclostridium phytofermentans ISDg; GenBank ABX42257.1; UniProt A9KT46; subfamily 1
pectate lyase (Cphy_2919), EC 4.2.2.2 - Lachnoclostridium phytofermentans ISDg; GenBank ABX43277.1; UniProt A9KPK3
pectate lyase (Cphy_3869), EC 4.2.2.2 - Lachnoclostridium phytofermentans ISDg; GenBank ABX44216.1; UniProt A9KL67; subfamily 1
pectate lyase (PelC; pamy_1763; EC604_00690), EC 4.2.2.2 - Paenibacillus amylolyticus 27C64; GenBank KAA8782363.1; UniProt A0A5M9WJL8; subfamily 1
thiopeptidoglycan lyase (DssA), EC 4.2.2.- - Paenibacillus koleovorans JCM 11186; GenBank BAB92974.2; UniProt Q8KKH8; subfamily 4
pectate lyase (PpPel9a) (Pel9A), EC 4.2.2.2 - Paenibacillus polymyxa KF-1; GenBank QDF46711.1; UniProt A0A4Y6GVE0; subfamily 1
pectate lyase 9A (Pel9A), EC 4.2.2.2 - Thermoclostridium stercorarium F-9; GenBank BAC87940.1; UniProt Q76EC9; subfamily 1
pectate lyase (AnPL9; AN2537.2; ANID_02537), EC 4.2.2.2 - Aspergillus nidulans FGSC A4; GenBank EAA64642.1; subfamily 3